Clusters of the STRING functional association network
Organism: Hungatella hathewayi

Mixed, incl. Putative cyclase, and Appr-1-p processing enzyme: CUN52897.1, ymdB_1, CUN52956.1, CUN52978.1, rsbQ, draG
Mixed, incl. BspA type Leucine rich repeat region (6 copies), and Protein of unknown function (DUF1700): CUN49478.1, CUN49530.1, CUN49573.1, dus_1, CUN49675.1, CUN49710.1, iolS_1
Mixed, incl. DUF218 domain, and Pantothenate biosynthesis: CUO30158.1, CUO30184.1, CUO30205.1, panE_2, CUO68510.1
Mostly uncharacterized, incl. NUDIX domain, and Putative redox-active protein (C_GCAxxG_C_C): cypM_1, cvfB, CUO07877.1, CUO11453.1, CUO11505.1, nudG, ycgJ_3, mepA_14, CUO12740.1, CUO12765.1, CUO40139.1, CUO40170.1
Mixed, incl. NUDIX domain, and HotDog domain superfamily: cypM_1, cvfB, CUO07877.1, CUO11453.1, CUO11505.1, nudG
Unfolded protein binding, and DnaJ molecular chaperone homology domain: ppiB_1, CUN87340.1, hscC, htpG_1, htpG_2
Mostly uncharacterized, incl. Amidohydrolase, and Carboxylesterase family: iaaH, yaaA, CUO14318.1, CUO14380.1, metG_1, CUO14471.1, CUO27827.1, CUO27861.1, CUO27886.1, uidB_9, bgxA1, pnba, CUO96700.1, CUO96731.1, CUO96752.1
Mixed, incl. Carboxylesterase family, and Sodium:galactoside symporter: uidB_9, bgxA1, pnba, CUO96700.1, CUO96731.1, CUO96752.1
Mixed, incl. Amidohydrolase, and 5-deoxynucleotidase activity: iaaH, yaaA, CUO14318.1, CUO14380.1, metG_1, CUO14471.1
Mixed, incl. Signal peptidase (SPase) II, and DsrEFH-like: lspA_2, CUO21467.1, CUO21501.1, CUP23450.1, czrA
Mixed, incl. DNA-binding HTH domain, TetR-type, and Putative ABC-transporter type IV CmpB/TMEM229: CUN54429.1, CUN66102.1, CUN66130.1, CUN66161.1, immR_3, CUN94617.1, CUN99067.1, CUO00284.1, CUO00346.1, CUO14774.1, CUO15235.1, CUO33351.1, CUO33373.1, immR_4, CUO51281.1, CUO51348.1, CUO54958.1, CUO58808.1, CUO63862.1, CUO64240.1, aadK, ltaS1, CUO71422.1, CUO97925.1, CUO97953.1, CUP02014.1, immR_5, CUP10697.1, hgdC, traX, ycfH, rsmA, dhaS, CUP24306.1, ohyA, CUP29518.1, CUP41278.1, CUP48798.1, CUP48819.1, CUP48847.1, CUP51738.1
Mixed, incl. DNA-binding HTH domain, TetR-type, and Putative ABC-transporter type IV CmpB/TMEM229: CUN54429.1, immR_3, CUN94617.1, CUN99067.1, CUO00284.1, CUO00346.1, CUO14774.1, CUO15235.1, CUO33351.1, CUO33373.1, immR_4, CUO51281.1, CUO51348.1, CUO54958.1, CUO58808.1, CUO63862.1, CUO64240.1, aadK, ltaS1, CUO71422.1, CUP02014.1, immR_5, CUP10697.1, hgdC, traX, ycfH, rsmA, dhaS, CUP24306.1, ohyA, CUP29518.1, CUP41278.1, CUP48798.1, CUP48819.1, CUP48847.1, CUP51738.1
Mixed, incl. DNA-binding HTH domain, TetR-type, and Membrane transport protein MMPL domain: CUN99067.1, CUO00284.1, CUO00346.1, CUO33351.1, CUO33373.1, CUO54958.1, CUO63862.1, CUO64240.1, aadK, CUP02014.1, traX, ycfH, rsmA, dhaS, CUP24306.1, ohyA, CUP41278.1, CUP48798.1, CUP48819.1, CUP48847.1
Mixed, incl. Membrane transport protein MMPL domain, and Transcriptional regulator C-terminal region: CUN99067.1, CUO00284.1, CUO00346.1, CUO33351.1, CUO33373.1, CUO63862.1, CUO64240.1, aadK, CUP02014.1, CUP41278.1, CUP48798.1, CUP48819.1, CUP48847.1
Membrane transport protein MMPL domain, and Transcriptional regulator C-terminal region: CUO00284.1, CUO00346.1, CUP48798.1, CUP48819.1, CUP48847.1
Mixed, incl. Pentapeptide repeats (8 copies), and Domain of unknown function (DUF305): CUO33351.1, CUO33373.1, CUO63862.1, CUO64240.1, aadK, CUP41278.1
Mixed, incl. TraX, and TatD related DNase: CUO54958.1, traX, ycfH, rsmA, dhaS, ohyA
Putative ABC-transporter type IV CmpB/TMEM229, and Helix-turn-helix XRE-family like proteins: CUN54429.1, immR_3, CUN94617.1, CUO14774.1, CUO15235.1, immR_4, CUO51281.1, CUO51348.1, CUO58808.1, ltaS1, CUO71422.1, immR_5, CUP10697.1, hgdC, CUP29518.1, CUP51738.1
Putative ABC-transporter type IV CmpB/TMEM229, and ATPase, BadF/BadG/BcrA/BcrD type: CUN94617.1, CUO14774.1, CUO51281.1, CUO51348.1, hgdC, CUP51738.1
Helix-turn-helix XRE-family like proteins: CUN54429.1, CUO15235.1, immR_4, CUO71422.1, immR_5
Mixed, incl. Protein of unknown function DUF975, and Nucleoid: CUN66102.1, CUN66130.1, CUN66161.1, CUO97925.1, CUO97953.1
Mixed, incl. Identical protein binding, and Bacterial transcriptional activator domain: CUN80600.1, CUN80631.1, CUN80702.1, CUN80735.1, CUN98935.1, CUO35388.1, CUO35409.1, CUO35446.1, CUO35474.1, sipW, CUO35538.1, CUO35570.1, CUO35597.1, CUO35618.1, CUO35649.1, CUO35679.1, CUO35703.1, CUO35733.1, pilT, CUP38181.1, CUP38207.1, CUP38236.1, CUP38258.1, gspF, CUP38308.1, CUP38342.1, mrnC, cysS, ybhL
Mostly uncharacterized, incl. GspF/PilC family, and Transglutaminase-like: CUN80600.1, CUN80631.1, CUN80702.1, CUN80735.1, CUN98935.1, pilT, CUP38181.1, CUP38207.1, CUP38236.1, CUP38258.1, gspF, CUP38308.1, CUP38342.1, mrnC, cysS, ybhL
Mostly uncharacterized, incl. GspF/PilC family, and Transglutaminase-like: CUN98935.1, pilT, CUP38181.1, CUP38207.1, CUP38236.1, CUP38258.1, gspF, CUP38308.1, CUP38342.1, mrnC, cysS
Mixed, incl. GspF/PilC family, and Transglutaminase-like: pilT, CUP38236.1, CUP38258.1, gspF, CUP38308.1
Mixed, incl. Regulation of cell death, and Bacterial transcriptional activator domain: CUN80600.1, CUN80631.1, CUN80702.1, CUN80735.1, ybhL
Mixed, incl. Camelysin metallo-endopeptidase, and Identical protein binding: CUO35388.1, CUO35409.1, CUO35446.1, CUO35474.1, sipW, CUO35538.1, CUO35570.1, CUO35597.1, CUO35618.1, CUO35649.1, CUO35679.1, CUO35703.1, CUO35733.1
Camelysin metallo-endopeptidase, and Signal peptide processing: CUO35446.1, CUO35474.1, sipW, CUO35538.1, CUO35570.1
Mixed, incl. Bacterial transcriptional activator domain, and Von Willebrand factor (vWF) type A domain: CUO35597.1, CUO35618.1, CUO35649.1, CUO35679.1, CUO35703.1, CUO35733.1
Regulation of nitrogen utilization, and ABC-type maltose transporter activity: CUN45390.1, CUN57412.1, ycjP_12, ugpA_9, CUN79305.1, ugpA_18, ycjP_24, cytR_1, CUN87486.1, ycjO_8, ycjP_27, ycjP_33, ugpA_26, CUO08127.1, amyC_1, ugpA_27, lacE_2, CUO21630.1, ugpA_32, ycjP_38, CUO30721.1, CUO42960.1, ycjO_13, ycjP_49, CUO44189.1, amyC_2, ycjO_15, UgpB, ugpA_57, ycjP_69, ycjP_78, ugpA_63, malE_5, CUO90737.1, ycjO_27, ycjP_83, yesO_13, ugpA_68, ycjP_88, phnP_2, uhpC_2, ycjP_107, ycjO_34, cycB_10, CUP34593.1, CUP47283.1
Regulation of nitrogen utilization, and ABC-type maltose transporter activity: CUN45390.1, CUN57412.1, ycjP_12, ugpA_9, CUN79305.1, ugpA_18, ycjP_24, cytR_1, CUN87486.1, ycjO_8, ycjP_27, ycjP_33, ugpA_26, CUO08127.1, amyC_1, ugpA_27, lacE_2, CUO21630.1, ugpA_32, ycjP_38, CUO30721.1, CUO42960.1, ycjO_13, ycjP_49, CUO44189.1, amyC_2, ycjO_15, UgpB, ugpA_57, ycjP_69, ycjP_78, ugpA_63, malE_5, CUO90737.1, ycjO_27, ycjP_83, ycjP_107, ycjO_34, cycB_10, CUP34593.1, CUP47283.1
Regulation of nitrogen utilization, and ABC-type maltose transporter activity: CUN45390.1, CUN57412.1, ycjP_12, ugpA_9, CUN87486.1, ycjO_8, ycjP_27, ycjP_33, ugpA_26, CUO08127.1, amyC_1, ugpA_27, lacE_2, CUO21630.1, ugpA_32, ycjP_38, CUO30721.1, CUO42960.1, ycjO_13, ycjP_49, CUO44189.1, amyC_2, ycjO_15, ycjP_78, ugpA_63, malE_5, CUO90737.1, ycjO_27, ycjP_83, ycjP_107, ycjO_34, cycB_10, CUP34593.1, CUP47283.1
Regulation of nitrogen utilization, and ABC-type maltose transporter activity: CUN45390.1, CUN57412.1, ycjP_12, ugpA_9, CUN87486.1, ycjO_8, ycjP_27, amyC_1, ugpA_27, lacE_2, amyC_2, ycjO_15, ycjP_78, ugpA_63, malE_5, CUO90737.1, ycjO_27, ycjP_83, ycjP_107, ycjO_34, cycB_10, CUP47283.1
Regulation of nitrogen utilization, and ABC-type maltose transporter activity: CUN45390.1, CUN87486.1, ycjO_8, ycjP_27, amyC_2, ycjO_15, ycjP_78, ugpA_63, malE_5, CUO90737.1, ycjO_27, ycjP_83, ycjP_107, ycjO_34, cycB_10, CUP47283.1
Regulation of nitrogen utilization, and ABC-type maltose transporter activity: CUN87486.1, ycjO_8, ycjP_27, ycjP_78, ugpA_63, malE_5, CUP47283.1
Regulation of nitrogen utilization, and ABC-type maltose transporter activity: CUN45390.1, amyC_2, ycjO_15, CUO90737.1, ycjO_27, ycjP_83
Prohibitin homologues, and FtsH Extracellular: ftsH_1, qmcA_1, hflK, hflC, ftsH_2
Regulation of nitrogen utilization, and ABC-type maltose transporter activity: ycjP_33, ugpA_26, CUO08127.1, CUO21630.1, ugpA_32, ycjP_38, CUO30721.1, CUO42960.1, ycjO_13, ycjP_49, CUO44189.1, CUP34593.1
Enzyme regulator activity, and ABC-type maltose transporter activity: ycjP_33, ugpA_26, CUO08127.1, CUO42960.1, ycjO_13, ycjP_49
Mixed, incl. Sugar phosphate transporter, and Solute-binding family 1, conserved site: yesO_13, ugpA_68, ycjP_88, phnP_2, uhpC_2
